Asparagine biosynthesis in Cloacibacillus porcorum CL-84 T

Genome GCF_001701045.1 (Synergistota); 1 of 2 orthologous groups present.

- AsnB, Asparagine synthetase B (glutamine-hydrolyzing) (COG0367; EC 6.3.5.4): BED41_RS09430 (WP_066745246.1, 636 aa)
Not found in this genome: AsnA (COG2502)
